Thiamine diphosphate biosynthesis in Cupriavidus phytorum

Class: Cofactor biosynthesis. Proteins placed by automatic annotation (unreviewed entries).

Sub-pathway: thiamine diphosphate from thiamine phosphate
Step 1 of 1: thiamine-phosphate kinase (EC 2.7.4.16). Genes: thiL (C7416_104141, A0A2W7NZ60)
  thiamine phosphate + ATP = thiamine diphosphate + ADP [RHEA:15913]

Not placed at a step:
Member: phosphomethylpyrimidine synthase (EC 4.1.99.17). Genes: thiC (C7416_11755, A0A2W7P874)
  5-amino-1-(5-phospho-beta-D-ribosyl)imidazole + S-adenosyl-L-methionine = 4-amino-2-methyl-5-(phosphooxymethyl)pyrimidine + CO + 5'-deoxyadenosine + formate + L-methionine + 3 H(+) [RHEA:24840]
Member: thiazole synthase (EC 2.8.1.10). Genes: thiG (C7416_11759, A0A1C3W7X4)
  [ThiS sulfur-carrier protein]-C-terminal-Gly-aminoethanethioate + 2-iminoacetate + 1-deoxy-D-xylulose 5-phosphate = [ThiS sulfur-carrier protein]-C-terminal Gly-Gly + 2-[(2R,5Z)-2-carboxy-4-methylthiazol-5(2H)-ylidene]ethyl phosphate + 2 H2O + H(+) [RHEA:26297]
Other members. Genes: C7416_11763 (A0A2W7NY80)
